Mismatch repair - Candidatus Nanopelagicus abundans
KEGG pathway nab03430
Organism: Candidatus Nanopelagicus abundans (Prokaryotes > Bacteria > Actinomycetota > Nanopelagicus)
Derived from the reference map by orthology, which does not show that the pathway is active here.
Only part of this genome's gene assignments is listed here.
Class: Genetic Information Processing > Replication and repair

Genes
B1sIIB91_02560: DNA polymerase III subunit epsilon [K02342; EC 2.7.7.7]
B1sIIB91_04885: DNA helicase II / ATP-dependent DNA helicase PcrA [K03657; EC 5.6.2.4]
